A KEGG organism pathway
Organism: Pseudomonas oryziphila (Prokaryotes > Bacteria > other Gammaproteobacteria > Pseudomonas)
The steps and any description are KEGG's general ones. This genome's genes are matched to them by orthology.

Reaction sequence 1
1) L-Glutamate => gamma-L-Glutamyl-L-cysteine. ATP + L-Glutamate + L-Cysteine <=> ADP + Orthophosphate + gamma-L-Glutamyl-L-cysteine (R00894, EC 6.3.2.2). Catalysed by glutamate---cysteine ligase: EJA05_01280.
2) gamma-L-Glutamyl-L-cysteine => Glutathione. ATP + gamma-L-Glutamyl-L-cysteine + Glycine <=> ADP + Orthophosphate + Glutathione (R00497, EC 6.3.2.3). Catalysed by glutathione synthase: EJA05_25975.

Further reactions
  5-Oxoproline => L-Glutamate. ATP + 5-Oxoproline + 2 H2O <=> ADP + Orthophosphate + L-Glutamate (R00251, EC 3.5.2.9). Catalysed by 5-oxoprolinase (ATP-hydrolysing) subunit A: EJA05_07275; 5-oxoprolinase (ATP-hydrolysing) subunit B: pxpB (EJA05_07280); 5-oxoprolinase (ATP-hydrolysing) subunit C: EJA05_07285.
  NADPH + Glutathione disulfide => NADP+ + Glutathione. 2 Glutathione + NADP+ <=> Glutathione disulfide + NADPH + H+ (R00115, EC 1.8.1.7). Catalysed by glutathione reductase (NADPH): EJA05_18570.
  Glutathione => Glutathione disulfide. Hydrogen peroxide + 2 Glutathione <=> Glutathione disulfide + 2 H2O (R00274, EC 1.11.1.9). Catalysed by glutathione peroxidase: EJA05_23820, EJA05_06860, EJA05_07945.
  Glutathione => Cys-Gly + L-Glutamate. Glutathione + H2O <=> Cys-Gly + L-Glutamate (R00494, EC 3.4.19.13). Catalysed by gamma-glutamyltranspeptidase / glutathione hydrolase: ggt (EJA05_24590), ggt (EJA05_26755).
  Cys-Gly => Glycine + L-Cysteine. Cys-Gly + H2O <=> L-Cysteine + Glycine (R00899, EC 3.4.11.1, 3.4.11.2). Catalysed by leucyl aminopeptidase: EJA05_22640; aminopeptidase N: pepN (EJA05_08485).
  Glutathione + L-Amino acid => (5-L-Glutamyl)-L-amino acid + Cys-Gly. Glutathione + L-Amino acid <=> Cys-Gly + (5-L-Glutamyl)-L-amino acid (R01262, EC 2.3.2.2). Catalysed by gamma-glutamyltranspeptidase / glutathione hydrolase: ggt.
  RX + Glutathione => R-S-Glutathione. RX + Glutathione <=> Halide + R-S-Glutathione (R03522, EC 2.5.1.18). Catalysed by glutathione S-transferase: EJA05_00755, EJA05_05125, EJA05_06455, EJA05_07660, EJA05_08015, EJA05_12380.
  R-S-Glutathione => R-S-Cysteinylglycine + L-Glutamate. R-S-Glutathione + H2O <=> R-S-Cysteinylglycine + L-Glutamate (R03916, EC 2.3.2.2). Catalysed by gamma-glutamyltranspeptidase / glutathione hydrolase: ggt.
  R-S-Cysteinylglycine => S-Substituted L-cysteine + Glycine. R-S-Cysteinylglycine + H2O <=> S-Substituted L-cysteine + Glycine (R04951, EC 3.4.11.1, 3.4.11.2). Catalysed by leucyl aminopeptidase: EJA05_22640; aminopeptidase N: pepN.
  Glutathione <=> Cys-Gly + 5-Oxoproline (R11861, EC 4.3.2.7). Catalysed by glutathione-specific gamma-glutamylcyclotransferase: EJA05_01000.
  NADP+ => NADPH. Isocitrate + NADP+ <=> 2-Oxoglutarate + CO2 + NADPH + H+ (R00267, EC 1.1.1.42). Catalysed by isocitrate dehydrogenase: EJA05_17970, EJA05_17975.
  NADP+ => NADPH. 6-Phospho-D-gluconate + NADP+ <=> D-Ribulose 5-phosphate + CO2 + NADPH + H+ (R01528, EC 1.1.1.44). Catalysed by 6-phosphogluconate dehydrogenase: gnd (EJA05_10445).
  NADP+ => NADPH. beta-D-Glucose 6-phosphate + NADP+ <=> D-Glucono-1,5-lactone 6-phosphate + NADPH + H+ (R02736, EC 1.1.1.363, 1.1.1.49). Catalysed by glucose-6-phosphate 1-dehydrogenase: zwf (EJA05_22450), EJA05_27860, EJA05_10450.
  L-Ornithine => Putrescine. L-Ornithine <=> Putrescine + CO2 (R00670, EC 4.1.1.17). Catalysed by ornithine decarboxylase: EJA05_23060.

Compounds on the reference map, across all species
NADPH; NADP+; Acetyl-CoA; L-Glutamate; Glycine; Glutathione; Ascorbate; L-Ornithine; L-Cysteine; Glutathione disulfide; Putrescine; L-Amino acid; Spermidine; gamma-L-Glutamyl-L-cysteine; Spermine; RX; Cys-Gly; Cadaverine; 5-Oxoproline; Trypanothione; R-S-Glutathione; Trypanothione disulfide; Bis-gamma-glutamylcystine; (5-L-Glutamyl)-L-amino acid; Dehydroascorbate; S-Substituted L-cysteine; S-Substituted N-acetyl-L-cysteine; R-S-Cysteinylglycine; Glutathionylspermidine; Glutathionylspermine; Bis(glutathionyl)spermine; Bis(glutathionyl)spermine disulfide; Aminopropylcadaverine; Glutathionylaminopropylcadaverine; Homotrypanothione; Homotrypanothione disulfide; Tryparedoxin; Tryparedoxin disulfide

The pathway described above: Glutathione metabolism - Pseudomonas oryziphila
KEGG pathway pory00480
Class: Metabolism > Metabolism of other amino acids

Modules complete in this genome
  Glutathione biosynthesis, glutamate => glutathione (M00118)

Related pathways
  Arginine biosynthesis; Alanine, aspartate and glutamate metabolism; Cysteine and methionine metabolism; Taurine and hypotaurine metabolism; Cyanoamino acid metabolism
